MapMan bin: Chromatin organisation > DNA methylation > ROS1-mediated DNA demethylation > regulatory factor (MEM1)
Species: Glycine max
Database: MapMan bin assignment (PLAZA 5.0)
Identifier: 12.5.3.3
Parent bin: Chromatin organisation > DNA methylation > ROS1-mediated DNA demethylation

Genes assigned to this bin (2):
- LOC100804992 (uncharacterized LOC100804992)
- LOC100799942 (uncharacterized LOC100799942)
